Chloroalkane and chloroalkene degradation - Gordonia sihwensis
KEGG pathway gsi00625
Organism: Gordonia sihwensis (Prokaryotes > Bacteria > Actinomycetota > Gordonia)
The steps and any description are KEGG's general ones. This genome's genes are matched to them by orthology.
Class: Metabolism > Xenobiotics biodegradation and metabolism

Reactions:
  Formaldehyde => Formate. 2 Formaldehyde + H2O <=> Formate + Methanol (R00614, EC 1.2.98.1). Catalysed by formaldehyde dismutase / methanol dehydrogenase: mdo (P5P27_05920).
  Chloroacetaldehyde => Chloroacetic acid. Chloroacetaldehyde + NAD+ + H2O <=> Chloroacetic acid + NADH + H+ (R05286, EC 1.2.1.3). Catalysed by aldehyde dehydrogenase (NAD+): P5P27_01375, P5P27_02135.
  Chloroacetic acid => Glycolate. Chloroacetic acid + H2O <=> Glycolate + Hydrochloric acid (R05287, EC 3.8.1.2). Catalysed by 2-haloacid dehalogenase: P5P27_05785.
  trans-3-Chloro-2-propene-1-ol => trans-3-Chloroallyl aldehyde. trans-3-Chloro-2-propene-1-ol + NAD+ <=> trans-3-Chloroallyl aldehyde + NADH + H+ (R05233, EC 1.1.1.1). Catalysed by S-(hydroxymethyl)glutathione dehydrogenase / alcohol dehydrogenase: P5P27_12445; alcohol dehydrogenase, propanol-preferring: P5P27_17350.
  trans-3-Chloroallyl aldehyde => trans-3-Chloroacrylic acid. trans-3-Chloroallyl aldehyde + H2O <=> trans-3-Chloroacrylic acid + 2 H+ (R05237, EC 1.2.1.3). Catalysed by aldehyde dehydrogenase (NAD+): P5P27_01375, P5P27_02135.
  cis-3-Chloro-2-propene-1-ol => cis-3-Chloroallyl aldehyde. cis-3-Chloro-2-propene-1-ol + NAD+ <=> cis-3-Chloroallyl aldehyde + NADH + H+ (R05234, EC 1.1.1.1). Catalysed by S-(hydroxymethyl)glutathione dehydrogenase / alcohol dehydrogenase: P5P27_12445; alcohol dehydrogenase, propanol-preferring: P5P27_17350.
  cis-3-Chloroallyl aldehyde => cis-3-Chloroacrylic acid. cis-3-Chloroallyl aldehyde + H2O <=> cis-3-Chloroacrylic acid + 2 H+ (R05238, EC 1.2.1.3). Catalysed by aldehyde dehydrogenase (NAD+): P5P27_01375, P5P27_02135.
